Organism: Micractinium conductrix. Proteins placed by automatic annotation (unreviewed entries).

Member: UDP-glucose 4-epimerase (EC 5.1.3.2). Genes: C2E20_5179 (A0A2P6VC00)
  UDP-alpha-D-glucose = UDP-alpha-D-galactose [RHEA:22168]

Pathway: galactose metabolism (carbohydrate metabolism) in Micractinium conductrix.
